Organism: Phytobacter MRY16-398, genome GCF_003925915.1 (Gammaproteobacteria); 5 of 7 orthologous groups of one pathway present.

- NrdD, Anaerobic ribonucleoside-triphosphate reductase (COG1328; EC 1.1.98.6): MRY16398_RS25520 (WP_125125448.1, 711 aa)
  a ribonucleoside 5'-triphosphate + formate + H(+) = a 2'-deoxyribonucleoside 5'-triphosphate + CO2 + H2O
- Dcd, dCTP deaminase (COG0717; EC 3.5.4.13): MRY16398_RS09060 (WP_041851979.1, 193 aa)
  dCTP + H2O + H(+) = dUTP + NH4(+)
- Dut, dUTP pyrophosphatase (dUTPase) (COG0756; EC 3.6.1.23): MRY16398_RS00580 (WP_039080113.1, 152 aa)
  dUTP + H2O = dUMP + diphosphate + H(+)
- ThyA, Thymidylate synthase (COG0207; EC 2.1.1.45): MRY16398_RS05015 (WP_039077107.1, 264 aa)
  dUMP + (6R)-5,10-methylene-5,6,7,8-tetrahydrofolate = 7,8-dihydrofolate + dTMP
- Tmk, Thymidylate kinase (COG0125; EC 2.7.4.9): MRY16398_RS10980 (WP_041851722.1, 213 aa)
  dTMP + ATP = dTDP + ADP
Not found in this genome: Dut2 (COG4508), ThyX (COG1351)

Pathway or system: Thymidylate biosynthesis.
